D-Amino acid metabolism - Arabidopsis thaliana (thale cress)
KEGG pathway ath00470
Organism: Arabidopsis thaliana (thale cress) (Eukaryotes > Plants > Eudicots > Mustard family)
Class: Metabolism > Metabolism of other amino acids

Reactions
- L-Serine <=> D-Serine (R00589, EC 5.1.1.18). Catalysed by serine racemase: SR (AT4G11640).
- D-Cysteine => Pyruvate. D-Cysteine + H2O <=> Hydrogen sulfide + Ammonia + Pyruvate (R01874, EC 4.4.1.15). Catalysed by D-cysteine desulfhydrase: D-CDES (AT1G48420), AT3G26115.
- LL-2,6-Diaminoheptanedioate <=> meso-2,6-Diaminoheptanedioate (R02735, EC 5.1.1.7). Catalysed by diaminopimelate epimerase: AT3G53580.
- meso-2,6-Diaminoheptanedioate => L-Lysine. meso-2,6-Diaminoheptanedioate <=> L-Lysine + CO2 (R00451, EC 4.1.1.20). Catalysed by diaminopimelate decarboxylase: AT3G14390, AT5G11880.

Compounds on the reference map, across all species
Pyruvate; L-Glutamate; 2-Oxoglutarate; Oxaloacetate; Glycine; L-Alanine; L-Lysine; L-Aspartate; L-Arginine; L-Glutamine; L-Serine; L-Methionine; L-Ornithine; L-Phenylalanine; Acetaldehyde; L-Cysteine; D-Alanine; Putrescine; L-Histidine; L-Proline; Phenylpyruvate; L-Threonine; D-Glutamate; D-Aspartate; 5-Aminopentanoate; 2,5-Dioxopentanoate; D-Ornithine; N-Acetyl-L-glutamate; LL-2,6-Diaminoheptanedioate; meso-2,6-Diaminoheptanedioate; UDP-N-acetylmuramoyl-L-alanyl-D-glutamate; D-Lysine; D-Serine; D-Proline; D-Arginine; D-Cysteine; D-Glutamine; D-Threonine; D-Methionine; D-Alanyl-D-alanine; 5-Amino-2-oxopentanoic acid; Hydroxyproline; 4-Methylthio-2-oxobutanoic acid; Bacitracin; Cadaverine; D-Lombricine; 5-Oxo-D-proline; D-Phenylalanine; N-Phospho-D-lombricine; 6-Amino-2-oxohexanoate; 2-Amino-4-oxopentanoic acid; cis-4-Hydroxy-D-proline; 1-Pyrroline-2-carboxylate; 5-Guanidino-2-oxopentanoate; 5-D-Glutamyl-D-glutamyl-peptide; (2R,4S)-2,4-Diaminopentanoate; O-D-Alanyl-poly(ribitol phosphate); 1-Pyrroline-4-hydroxy-2-carboxylate; D-Alanyl-alanyl-poly(glycerolphosphate); (2R,5S)-2,5-Diaminohexanoate; N-Acetyl-D-phenylalanine; 2-Amino-5-oxohexanoate; Linatine; 2-Oxo-4-hydroxy-5-aminovalerate; Pyrrole-2-carboxylate; D-Histidine; Staphylopine; (2S)-2-Amino-4-{[(1R)-1-carboxy-2-(1H-imidazol-4-yl)ethyl]amino}butanoate; N-Acetyl-D-glutamate

Related pathways
- Glycolysis / Gluconeogenesis; Citrate cycle (TCA cycle); Alanine, aspartate and glutamate metabolism; Glycine, serine and threonine metabolism; Cysteine and methionine metabolism; Lysine biosynthesis; Lysine degradation; Arginine and proline metabolism; Histidine metabolism; Phenylalanine metabolism; Pyruvate metabolism

References
- Miyamoto T and Homma H. D-Amino acid metabolism in bacteria. J Biochem 170:5-13 (2021) PMID:33788945
- Ghssein G et al. Biosynthesis of a broad-spectrum nicotianamine-like metallophore in Staphylococcus aureus. Science 352:1105-9 (2016) PMID:27230378
